A KEGG organism pathway
Organism: Neopusillimonas aestuarii (Prokaryotes > Bacteria > Betaproteobacteria > Neopusillimonas)
The steps and any description are KEGG's general ones. This genome's genes are matched to them by orthology.
Only part of this genome's gene assignments is listed here.

[Reactions]
* Phthalate => cis-4,5-Dihydroxycyclohexa-1(6),2-diene-1,2-dicarboxylate. Phthalate + Oxygen + NADH + H+ <=> cis-4,5-Dihydroxycyclohexa-1(6),2-diene-1,2-dicarboxylate + NAD+ (R03630, EC 1.14.12.7). Catalysed by phthalate 4,5-dioxygenase: G9Q38_00025, G9Q38_10670.
* 3,4-Dihydroxybenzoate => 3-Carboxy-cis,cis-muconate. 3,4-Dihydroxybenzoate + Oxygen <=> 3-Carboxy-cis,cis-muconate (R01631, EC 1.13.11.3). Catalysed by protocatechuate 3,4-dioxygenase, alpha subunit: pcaG (G9Q38_11840); protocatechuate 3,4-dioxygenase, beta subunit: pcaH (G9Q38_11835).
* 3,4-Dihydroxybenzoate => 4-Carboxy-2-hydroxymuconate semialdehyde. 3,4-Dihydroxybenzoate + Oxygen <=> 4-Carboxy-2-hydroxymuconate semialdehyde (R01632, EC 1.13.11.8). Catalysed by protocatechuate 4,5-dioxygenase, alpha chain: G9Q38_00385; protocatechuate 4,5-dioxygenase, beta chain: G9Q38_01305.

The pathway described above: Polycyclic aromatic hydrocarbon degradation - Neopusillimonas aestuarii
KEGG pathway pud00624
Class: Metabolism > Xenobiotics biodegradation and metabolism
